One subsystem of EMBL GEMs Desulfosarcina cetonica JCM 12296, a genome-scale metabolic model of Desulfosarcina cetonica JCM 12296: 51 reactions and 47 genes.
The model file names no subsystems; reactions are grouped by the subsystem or pathway that their identifiers have in BiGG, VMH, KEGG or MetaCyc, so a group may be only a fragment of its pathway.

- H+ [extracellular space] + 2-Phosphoglycolate [extracellular space] ⇌ 2-Phosphoglycolate [cytosol] + H+ [cytosol]. 2 Phosphoglycolate transport inout via proton symport, no gene assigned.
- 3'-AMP [extracellular space] + H+ [extracellular space] ⇌ H+ [cytosol] + 3'-AMP [cytosol]. 3  AMP transport inout via proton symport, no gene assigned.
- 3'-cmp [extracellular space] + H+ [extracellular space] ⇌ H+ [cytosol] + 3'-cmp [cytosol]. 3  CMP transport in via proton symport, no gene assigned.
- 3'-GMP [extracellular space] + H+ [extracellular space] ⇌ H+ [cytosol] + 3'-GMP [cytosol]. Guanosine 3  phsophate transport inout via proton symport, no gene assigned.
- 3'-UMP [extracellular space] + H+ [extracellular space] ⇌ H+ [cytosol] + 3'-UMP [cytosol]. 3  UMP transport in via proton symport, no gene assigned.
- L Arabinitol [extracellular space] ⇌ L Arabinitol [cytosol]. L arabinitol transport via passive diffusion, no gene assigned.
- 4-Aminobenzoate [extracellular space] ⇌ 4-Aminobenzoate [cytosol]. 4 aminobenzoate extracellular to cytosol, no gene assigned.
- L-Aspartate [extracellular space] + H+ [extracellular space] ⇌ L-Aspartate [cytosol] + H+ [cytosol]. L aspartate reversible transport via proton symport, encoded by WP_054699023.1.
- R R 2 3 Butanediol [cytosol] ⇌ R R 2 3 Butanediol [extracellular space]. R R  butanediol transport, no gene assigned.
- H+ [extracellular space] + L-Citrulline [extracellular space] ⇌ L-Citrulline [cytosol] + H+ [cytosol]. Citrulline reversible transport via proton symport, no gene assigned.
- CoA [extracellular space] ⇌ CoA [cytosol]. COAt, no gene assigned.
- Co2+ [cytosol] ⇌ Co2+ [extracellular space]. Cobalt (Co+2) transport via diffusion (extracellular to cytoplasm), no gene assigned.
- ATP [cytosol] + Cu2+ [cytosol] + H2O [cytosol] → ADP [cytosol] + H+ [cytosol] + Phosphate [cytosol] + Cu2+ [extracellular space]. Copper export via ATPase (EC 3.6.3.4), encoded by WP_054690260.1 or WP_083456597.1.
- Dihydroxyacetone [extracellular space] ⇌ Dihydroxyacetone [cytosol]. Dihydroxyacetone transport via facilitated diffusion, no gene assigned.
- ATP [cytosol] + H2O [cytosol] + Fe2+ [extracellular space] → ADP [cytosol] + Fe2+ [cytosol] + H+ [cytosol] + Phosphate [cytosol]. Iron (II) transport via ABC system, encoded by WP_054690557.1 or WP_054692149.1 or (WP_054692145.1 and WP_054692149.1).
- ATP [cytosol] + H2O [cytosol] + Fe3+ [extracellular space] → ADP [cytosol] + Fe3+ [cytosol] + H+ [cytosol] + Phosphate [cytosol]. Iron (III) transport via ABC system (EC 3.6.3.30), encoded by (WP_054691375.1 and WP_054698297.1 and WP_054698300.1) or (WP_054691375.1 and WP_054698300.1 and WP_054698489.1) or (WP_054697933.1 and WP_054698297.1 and WP_054698300.1) or (WP_054697933.1 and WP_054698300.1 and WP_054698489.1) or (WP_054698297.1 and WP_054698300.1 and WP_054698302.1) or (WP_054698300.1 and WP_054698302.1 and WP_054698489.1).
- ATP [cytosol] + H2O [cytosol] + 2 Citrate [extracellular space] + Fe3+ [extracellular space] → ADP [cytosol] + 2 Citrate [cytosol] + Fe3+ [cytosol] + H+ [cytosol] + Phosphate [cytosol]. Iron  III  dicitrate transport via ABC system, encoded by WP_054691848.1 or WP_054698295.1.
- Phosphoenolpyruvate [cytosol] + D-Fructose [extracellular space] → D-Fructose 1-phosphate [cytosol] + Pyruvate [cytosol]. D-fructose transport via PEP:Pyr PTS, encoded by WP_054691308.1.
- D-Galactose [extracellular space] + H+ [extracellular space] → D-Galactose [cytosol] + H+ [cytosol]. D galactose transport in via proton symport, no gene assigned.
- D-Galacturonate [extracellular space] + H+ [extracellular space] ⇌ D-Galacturonate [cytosol] + H+ [cytosol]. D-galacturonate transport via proton symport, reversible, encoded by WP_054691657.1.
- D-Glucuronate [extracellular space] + H+ [extracellular space] ⇌ D-Glucuronate [cytosol] + H+ [cytosol]. D-glucuronate transport via proton symport, reversible, encoded by WP_054691657.1.
- ATP [cytosol] + H2O [cytosol] + L-Glutamate [extracellular space] → ADP [cytosol] + L-Glutamate [cytosol] + H+ [cytosol] + Phosphate [cytosol]. L-glutamate transport via ABC system (EC 3.6.3.21), encoded by WP_054694930.1 and WP_054694956.1.
- L-Glutamate [extracellular space] + H+ [extracellular space] ⇌ L-Glutamate [cytosol] + H+ [cytosol]. L glutamate transport via proton symport  reversible, encoded by WP_054699023.1.
- ATP [cytosol] + H2O [cytosol] + Beta-1,3/1,4-glucan (Barley, n=6, Glc beta1->3,4 Glc) [extracellular space] → ADP [cytosol] + H+ [cytosol] + Phosphate [cytosol] + Beta-1,3/1,4-glucan (Barley, n=6, Glc beta1->3,4 Glc) [cytosol]. Glucan transport via ATP transporter, no gene assigned.
- L-Glutamate [extracellular space] + Sodium [extracellular space] → L-Glutamate [cytosol] + Sodium [cytosol]. Na+/glutamate symport, encoded by WP_054699023.1.
- Glycine betaine [extracellular space] + H+ [extracellular space] ⇌ Glycine betaine [cytosol] + H+ [cytosol]. Glycine betaine transport via proton symport, reversible, no gene assigned.
- H+ [periplasm] + Hexadecanoate (n-C16:0) [periplasm] → H+ [cytosol] + Hexadecanoate (n-C16:0) [cytosol]. Hexadecanoate transport via proton symport, encoded by WP_054699675.1.
- Indole 3 acetaldehyde [cytosol] ⇌ Indole 3 acetaldehyde [extracellular space]. Indoleacetaldehyde transport  extracellular, no gene assigned.
- Potassium [extracellular space] → Potassium [cytosol]. Potassium transport via uniport (facilitated diffusion), encoded by WP_083456342.1.
- ATP [cytosol] + H2O [cytosol] + L-Cysteate [extracellular space] → ADP [cytosol] + H+ [cytosol] + Phosphate [cytosol] + L-Cysteate [cytosol]. Cysteate transport via ABC system, encoded by WP_054695900.1 and WP_083455779.1 and WP_083456185.1.
- L-Lysine [cytosol] + H+ [extracellular space] → H+ [cytosol] + L-Lysine [extracellular space]. L lysine transport out via proton antiport reversible, encoded by WP_054692754.1.
- Magnesium [extracellular space] → Magnesium [cytosol]. Magnesium transport in/out via permease (no H+), encoded by WP_054701443.1 or WP_083456483.1.
- H+ [extracellular space] + Mn2+ [extracellular space] → H+ [cytosol] + Mn2+ [cytosol]. Manganese transport in via proton symport, encoded by WP_083456245.1.
- ATP [cytosol] + H2O [cytosol] + Molybdate [extracellular space] → ADP [cytosol] + H+ [cytosol] + Molybdate [cytosol] + Phosphate [cytosol]. Molybdate transport via ABC system (EC 3.6.3.29), encoded by WP_083456149.1 and WP_083456390.1.
- ATP [cytosol] + H2O [cytosol] + Methanesulfonate [extracellular space] → ADP [cytosol] + H+ [cytosol] + Methanesulfonate [cytosol] + Phosphate [cytosol]. Methanesulfonate transport via ABC system, encoded by WP_054695900.1 and WP_083455779.1 and WP_083456185.1.
- H+ [periplasm] + Ammonium [periplasm] → H+ [cytosol] + Ammonium [cytosol]. Ammonia ireversible transport (periplasm), encoded by WP_083456089.1.
- ATP [cytosol] + H2O [cytosol] + Nickel [extracellular space] → ADP [cytosol] + H+ [cytosol] + Nickel [cytosol] + Phosphate [cytosol]. Nickel transport via ABC system (EC 3.6.3.24), no gene assigned.
- H+ [periplasm] + Octadecanoate (n-C18:0) [periplasm] → H+ [cytosol] + Octadecanoate (n-C18:0) [cytosol]. Octadecanoate transport via proton symport, no gene assigned.
- H+ [extracellular space] + Phenylacetic acid [extracellular space] ⇌ H+ [cytosol] + Phenylacetic acid [cytosol]. PACt2r, no gene assigned.
- Phthiocerol dimycocerosate A (Mtb) [cytosol] → Phthiocerol dimycocerosate A (Mtb) [extracellular space]. Pdima translocase, no gene assigned.
- ATP [cytosol] + H2O [cytosol] + Phosphate [extracellular space] → ADP [cytosol] + H+ [cytosol] + 2 Phosphate [cytosol]. Phosphate transport via ABC system (EC 3.6.3.27), encoded by WP_083456010.1 or (WP_054692059.1 and WP_054692062.1 and WP_054692105.1 and WP_083456010.1).
- 3 Sodium [extracellular space] + Phosphate [extracellular space] → 3 Sodium [cytosol] + Phosphate [cytosol]. Phosphate transport in/out via three Na+ symporter, encoded by WP_054691679.1.
- ATP [cytosol] + H2O [cytosol] + Putrescine [extracellular space] → ADP [cytosol] + H+ [cytosol] + Phosphate [cytosol] + Putrescine [cytosol]. Putrescine transport via ABC system (EC 3.6.3.31), encoded by WP_054691232.1 and WP_054691234.1 and WP_054691260.1 and WP_054699402.1.
- 3 H+ [cytosol] + NAD+ [cytosol] + Ferredoxin (reduced form 4:2) [cytosol] → NADH [cytosol] + 2 H+ [extracellular space] + Ferredoxin (oxidized form 4:2) [cytosol]. Ferredoxin:NAD oxidoreductase ( 2 protons traslocation), encoded by WP_054694840.1 and WP_054694844.1 and WP_054694847.1 and WP_054694850.1 and WP_083456552.1 and WP_083456788.1.
- H+ [extracellular space] + Sulfate [extracellular space] → H+ [cytosol] + Sulfate [cytosol]. Sulfate transport in via proton symport, encoded by WP_054692601.1.
- ATP [cytosol] + H2O [cytosol] + Spermidine [extracellular space] → ADP [cytosol] + H+ [cytosol] + Phosphate [cytosol] + Spermidine [cytosol]. Spermidine transport via ABC system (EC 3.6.3.31), encoded by WP_054691232.1 and WP_054691234.1 and WP_054691260.1 and WP_054699402.1.
- Sulfur [extracellular space] ⇌ Sulfur [cytosol]. Sulfur diffusion, spontaneous (no gene).
- ATP [cytosol] + H2O [cytosol] + Taurine [extracellular space] → ADP [cytosol] + H+ [cytosol] + Phosphate [cytosol] + Taurine [cytosol]. Taurine transport via ABC system (EC 3.6.3.36), encoded by WP_054695900.1 and WP_083455779.1 and WP_083456185.1.
- H+ [extracellular space] + Thymine [extracellular space] ⇌ H+ [cytosol] + Thymine [cytosol]. Thymine transport inout via proton symport, no gene assigned.
- H+ [extracellular space] + Uracil [extracellular space] → H+ [cytosol] + Uracil [cytosol]. Uracil transport in via proton symport, encoded by WP_054693522.1.
- H+ [extracellular space] + Urate [extracellular space] ⇌ H+ [cytosol] + Urate [cytosol]. Urate permease, no gene assigned.

Genes: WP_054699023.1, WP_054690260.1, WP_083456597.1, WP_054690557.1, WP_054692149.1, WP_054692145.1, WP_054691375.1, WP_054698297.1, WP_054698300.1, WP_054698489.1, WP_054697933.1, WP_054698302.1, WP_054691848.1, WP_054698295.1, WP_054691308.1, WP_054691657.1, WP_054694930.1, WP_054694956.1, WP_054699675.1, WP_083456342.1, WP_054695900.1, WP_083455779.1, WP_083456185.1, WP_054692754.1, WP_054701443.1, WP_083456483.1, WP_083456245.1, WP_083456149.1, WP_083456390.1, WP_083456089.1, WP_083456010.1, WP_054692059.1, WP_054692062.1, WP_054692105.1, WP_054691679.1, WP_054691232.1, WP_054691234.1, WP_054691260.1, WP_054699402.1, WP_054694840.1, WP_054694844.1, WP_054694847.1, WP_054694850.1, WP_083456552.1, WP_083456788.1, WP_054692601.1, WP_054693522.1

Subsystem: Transport